Organism: Angiostrongylus cantonensis. Proteins placed by automatic annotation (unreviewed entries).

Member: purine-nucleoside phosphorylase (EC 2.4.2.1). Genes: A0A0K0DRK8
  inosine + phosphate = alpha-D-ribose 1-phosphate + hypoxanthine [RHEA:27646]
  guanosine + phosphate = alpha-D-ribose 1-phosphate + guanine [RHEA:13233]
  2'-deoxyguanosine + phosphate = 2-deoxy-alpha-D-ribose 1-phosphate + guanine [RHEA:27738]
  2'-deoxyinosine + phosphate = 2-deoxy-alpha-D-ribose 1-phosphate + hypoxanthine [RHEA:27750]
Member: purine-nucleoside phosphorylase (EC 2.4.2.1). Genes: A0A0K0DQS5
  inosine + phosphate = alpha-D-ribose 1-phosphate + hypoxanthine [RHEA:27646]
  guanosine + phosphate = alpha-D-ribose 1-phosphate + guanine [RHEA:13233]
  2'-deoxyinosine + phosphate = 2-deoxy-alpha-D-ribose 1-phosphate + hypoxanthine [RHEA:27750]
  2'-deoxyguanosine + phosphate = 2-deoxy-alpha-D-ribose 1-phosphate + guanine [RHEA:27738]

Pathway: purine nucleoside salvage (purine metabolism) in Angiostrongylus cantonensis.
